FMN biosynthesis in Acinetobacter tjernbergiae DSM 14971 = CIP 107465

Class: Cofactor biosynthesis. Proteins placed by automatic annotation (unreviewed entries).

Sub-pathway: FMN from riboflavin (ATP route)
Step 1 of 1: riboflavin kinase (EC 2.7.1.26); FAD synthase (EC 2.7.7.2). Genes: F990_00464 (V2V4U6)
  riboflavin + ATP = FMN + ADP + H(+) [RHEA:14357]
  FMN + ATP + H(+) = FAD + diphosphate [RHEA:17237]
